EMBL GEMs Hespellia stercorisuis DSM 15480: Valine, leucine, and isoleucine metabolism
Organism: Hespellia stercorisuis DSM 15480
15 reactions and 12 genes.
The model file names no subsystems; reactions are grouped by the subsystem or pathway that their identifiers have in BiGG, VMH, KEGG or MetaCyc, so a group may be only a fragment of its pathway.

1. Acetolactate synthase, EC 2.2.1.6
   H+ + 2 Pyruvate => (S)-2-Acetolactate + CO2  (cytosol)
   Genes: WP_073107101.1 or (WP_073103706.1 and WP_073107101.1) or (WP_073103829.1 and WP_073107101.1) or (WP_073104238.1 and WP_073107101.1)

2. Ketol-acid reductoisomerase (2,3-dihydroxy-3-methylbutanoate), EC 1.1.1.86
   (R)-2,3-Dihydroxy-3-methylbutanoate + NADP+ <=> (S)-2-Acetolactate + H+ + NADPH  (cytosol)
   Genes: WP_073103704.1

3. Dihydroxy-acid dehydratase (2,3-dihydroxy-3-methylbutanoate), EC 4.2.1.9
   (R)-2,3-Dihydroxy-3-methylbutanoate => 3-Methyl-2-oxobutanoate + H2O  (cytosol)
   Genes: WP_073107098.1

4. 2-isopropylmalate synthase, EC 2.3.3.13
   3-Methyl-2-oxobutanoate + Acetyl-CoA + H2O => 3-Carboxy-3-hydroxy-4-methylpentanoate + CoA + H+  (cytosol)
   Genes: WP_073103535.1

5. 2-isopropylmalate hydratase, EC 4.2.1.33
   2-Isopropylmaleate + H2O <=> 3-Carboxy-3-hydroxy-4-methylpentanoate  (cytosol)
   Genes: WP_073109741.1 and WP_073109743.1

6. Valine transaminase, EC 2.6.1.6
   2-Oxoglutarate + L-Valine <=> 3-Methyl-2-oxobutanoate + L-Glutamate  (cytosol)
   Genes: WP_073104237.1

7. Isoleucine transaminase, EC 2.6.1.42
   2-Oxoglutarate + L-Isoleucine <=> (S)-3-Methyl-2-oxopentanoate + L-Glutamate  (cytosol)
   Genes: WP_073104237.1

8. Leucine transaminase, EC 2.6.1.67
   2-Oxoglutarate + L-Leucine <=> 4-Methyl-2-oxopentanoate + L-Glutamate  (cytosol)
   Genes: WP_073104237.1

9. 3-isopropylmalate dehydrogenase, EC 1.1.1.85
   3-Carboxy-2-hydroxy-4-methylpentanoate + NAD+ => 3-Carboxy-4-methyl-2-oxopentanoate + H+ + NADH  (cytosol)
   Genes: WP_073107095.1

10. 2-Oxo-4-methyl-3-carboxypentanoate decarboxylation, EC 1.1.1.85
   3-Carboxy-4-methyl-2-oxopentanoate + H+ => 4-Methyl-2-oxopentanoate + CO2  (cytosol)
   Genes: WP_073107095.1 (can also be spontaneous)

11. 3-isopropylmalate dehydratase, EC 4.2.1.33
   3-Carboxy-2-hydroxy-4-methylpentanoate <=> 2-Isopropylmaleate + H2O  (cytosol)
   Genes: WP_073109741.1 and WP_073109743.1

12. L-threonine deaminase, EC 4.3.1.19
   L-Threonine => 2-Oxobutanoate + Ammonium  (cytosol)
   Genes: WP_073108746.1

13. 2-aceto-2-hydroxybutanoate synthase, EC 2.2.1.6
   2-Oxobutanoate + H+ + Pyruvate => (S)-2-Aceto-2-hydroxybutanoate + CO2  (cytosol)
   Genes: (WP_073103706.1 and WP_073107101.1) or (WP_073103829.1 and WP_073107101.1) or (WP_073104238.1 and WP_073107101.1)

14. Ketol-acid reductoisomerase (2-Acetolactate), EC 1.1.1.86
   (S)-2-Aceto-2-hydroxybutanoate + H+ + NADPH <=> (R)-2,3-Dihydroxy-3-methylpentanoate + NADP+  (cytosol)
   Genes: WP_073103704.1

15. Dihydroxy-acid dehydratase (2,3-dihydroxy-3-methylpentanoate), EC 4.2.1.9
   (R)-2,3-Dihydroxy-3-methylpentanoate => (S)-3-Methyl-2-oxopentanoate + H2O  (cytosol)
   Genes: WP_073107098.1

Genes: WP_073103706.1, WP_073107101.1, WP_073103829.1, WP_073104238.1, WP_073107098.1, WP_073104237.1, WP_073107095.1, WP_073109741.1, WP_073109743.1, WP_073103535.1, WP_073103704.1, WP_073108746.1